Organism: Geofilum rubicundum JCM 15548. Proteins placed by automatic annotation (unreviewed entries).

Other members. Genes: lspA (JCM15548_12842, A0A0E9LZK7)

Pathway: lipoprotein biosynthesis (signal peptide cleavage) (protein modification) in Geofilum rubicundum JCM 15548.
